Organism: Salvia bowleyana
Source: MapMan bin assignment (PLAZA 5.0)

Genes assigned to this bin (1):
- SalBow8G1417

MapMan bin: RNA processing > RNA modification > mRNA methylation > N6-methylated AMP degradation > N6-methylated-AMP deaminase (MAPDA/ADAL)
Identifier: 16.5.8.4.1
Parent bin: RNA processing > RNA modification > mRNA methylation > N6-methylated AMP degradation
